One subsystem of EMBL GEMs Legionella adelaidensis 1762 AUS E, a genome-scale metabolic model of Legionella adelaidensis 1762 AUS E: 33 reactions and 26 genes.
The model file names no subsystems; reactions are grouped by the subsystem or pathway that their identifiers have in BiGG, VMH, KEGG or MetaCyc, so a group may be only a fragment of its pathway.

- 3-hydroxycinnamic acid + H+ + NADH + O2 -> 2,3-dihydroxicinnamic acid + H2O + NAD+ in the cytosol. 3-hydroxycinnamate hydroxylase (EC 1.14.13.127), encoded by WP_058462306.1.
- 2,3-dihydroxicinnamic acid + O2 -> H+ + 2-hydroxy-6-ketononatrienedioate in the cytosol. 2,3-dihydroxycinnamate 1,2-dioxygenase (EC 1.13.11.16), no gene assigned.
- H2O + 2-hydroxy-6-ketononatrienedioate -> Fumarate + H+ + 2-Oxopent-4-enoate in the cytosol. 2-hydroxy-6-ketononotrienedioate hydrolase (EC 3.7.1.14), no gene assigned.
- D-Ribulose 5-phosphate <-> D-Arabinose 5-phosphate in the cytosol. Arabinose-5-phosphate isomerase (EC 5.3.1.13), encoded by WP_058461465.1.
- N-acetylmuramate 6-phosphate + H2O -> N-Acetyl-D-glucosamine 6-phosphate + D-Lactate in the cytosol. N-acetylmuramate 6-phosphate hydrolase (EC 4.2.1.126), no gene assigned.
- N-Acetyl-D-mannosamine 6-phosphate <-> N-Acetyl-D-glucosamine 6-phosphate in the cytosol. N-acetylmannosamine 6-phosphate epimerase (EC 5.1.3.9), no gene assigned.
- N-Acetylneuraminate -> N-Acetyl-D-mannosamine + Pyruvate in the cytosol. N-Acetylneuraminate lyase (EC 4.1.3.3), no gene assigned.
- N-Acetyl-D-mannosamine + ATP -> N-Acetyl-D-mannosamine 6-phosphate + ADP + H+ in the cytosol. N-acetyl-D-mannosamine kinase (EC 2.7.1.60), no gene assigned.
- Methylisocitrate <-> Pyruvate + Succinate in the cytosol. Methylisocitrate lyase (EC 4.1.3.30), encoded by WP_058462598.1.
- Allantoate + 2 H+ + 2 H2O -> CO2 + 2 Ammonium + (-)-Ureidoglycolate in the cytosol. Allantoate amidohydrolase (EC 3.5.3.9), no gene assigned.
- D Arabinose <-> D-Ribulose in the cytosol. L-fucose isomerase (EC 5.3.1.3), encoded by WP_058461368.1.
- H2O + Cyclic diguanosine monophosphate -> H+ + 5-Phosphoguanylyl(3->5)guanosine in the cytosol. 3,5-cyclic-nucleotide phosphodiesterase, encoded by WP_058461932.1 or WP_058462003.1 or WP_084758870.1.
- Butanoyl-CoA + FAD + H2O + NAD+ -> Acetoacetyl-CoA + FADH2 + H+ + NADH in the cytosol. Fatty acid oxidation (Butanoyl-CoA ), encoded by WP_058462363.1 and WP_058462674.1.
- Glycerol 2-phosphate + H2O -> Glycerol + Phosphate in the cytosol. Glycerol-2-phosphate phosphatase (EC 3.1.3.19), encoded by WP_058461820.1.
- ATP + Glycerol -> ADP + Glycerol 3-phosphate + H+ in the cytosol. Glycerol kinase (EC 2.7.1.30), encoded by WP_058461833.1.
- Glycerol 3-phosphate + NADP+ <-> Dihydroxyacetone phosphate + H+ + NADPH in the cytosol. Glycerol-3-phosphate dehydrogenase (NADP) (EC 1.1.1.94), encoded by WP_058461302.1.
- 2-Demethylmenaquinone 8 + Glycolate -> 2-Demethylmenaquinol 8 + Glyoxylate in the cytosol. Glycolate oxidase, no gene assigned.
- (3S)-3-Hydroxyadipyl-CoA + NAD+ <-> H+ + NADH + 3-Oxoadipyl-CoA in the cytosol. 3-hydroxyadipyl-CoA dehydrogenase (NAD+) (EC 1.1.1.35), no gene assigned.
- 4-Hydroxy-2-oxopentanoate -> Acetaldehyde + Pyruvate in the cytosol. 4-hydroxy-2-oxopentanoate aldolase (EC 4.1.3.39), encoded by WP_058462857.1.
- Acetaldehyde + H2O + NAD+ -> Acetate + 2 H+ + NADH in the cytosol. Aldehyde dehydrogenase (acetaldehyde, NAD) (EC 1.2.1.5), encoded by WP_058461585.1.
- H+ + Oxalyl-CoA -> CO2 + Formyl-CoA in the cytosol. Oxalyl-CoA decarboxylase (EC 4.1.1.8), no gene assigned.
- D-Mannose 1-phosphate <-> D-Mannose 6-phosphate in the cytosol. Phosphomannomutase (EC 5.4.2.8), encoded by WP_058461790.1 or WP_058461989.1.
- D-Mannose 6-phosphate <-> D-Fructose 6-phosphate in the cytosol. Mannose-6-phosphate isomerase (EC 5.3.1.8), encoded by WP_058461790.1.
- Alpha-D-Ribose 1-phosphate <-> Alpha-D-Ribose 5-phosphate in the cytosol. Phosphopentomutase (EC 5.4.2, 5.4.2.2, 5.4.2.7), encoded by WP_058462261.1.
- 2-Deoxy-D-ribose 1-phosphate <-> 2-Deoxy-D-ribose 5-phosphate in the cytosol. Phosphopentomutase 2 (deoxyribose) (EC 5.4.2.7), encoded by WP_058462261.1.
- 2-Deoxy-D-ribose 5-phosphate -> Acetaldehyde + Glyceraldehyde 3-phosphate in the cytosol. Deoxyribose-phosphate aldolase (EC 4.1.2.4), encoded by WP_058461914.1.
- UDPglucose <-> UDPgalactose in the cytosol. UDPglucose 4-epimerase (EC 5.1.3.2), encoded by WP_058461775.1 or WP_058461795.1 or WP_058461995.1.
- ATP + CoA + Propionate (n-C3:0) -> ADP + Phosphate + Propanoyl-CoA in the cytosol. Acetate-CoA ligase (ADP-forming) (EC 6.2.1.13), encoded by WP_058462264.1.
- H2O + Oxaloacetate + Propanoyl-CoA -> 2-Methylcitrate + CoA + H+ in the cytosol. 2-methylcitrate synthase (EC 2.3.3.5), encoded by WP_058462597.1.
- 2-Methylcitrate -> Cis-2-Methylaconitate + H2O in the cytosol. 2-methylcitrate dehydratase (EC 4.2.1.79), encoded by WP_058462596.1.
- Cis-2-Methylaconitate + H2O <-> Methylisocitrate in the cytosol. 2-methylisocitrate dehydratase (EC 4.2.1.99), encoded by WP_058462611.1.
- Phosphate + Propanoyl-CoA -> CoA + Propanoyl phosphate in the cytosol. Phosphate acetyltransferase (EC 2.3.1.8), no gene assigned.
- ADP + Propanoyl phosphate <-> ATP + Propionate (n-C3:0) in the cytosol. Propionate kinase (EC 2.7.2.15), encoded by WP_058461956.1.

Genes: WP_058462306.1, WP_058461465.1, WP_058462264.1, WP_058461585.1, WP_058461368.1, WP_058461932.1, WP_058462003.1, WP_084758870.1, WP_058461914.1, WP_058462363.1, WP_058462674.1, WP_058461820.1, WP_058461302.1, WP_058461833.1, WP_058462857.1, WP_058461790.1, WP_058462596.1, WP_058462598.1, WP_058462597.1, WP_058462611.1, WP_058461989.1, WP_058461956.1, WP_058462261.1, WP_058461775.1, WP_058461795.1, WP_058461995.1

Subsystem: Alternate Carbon Metabolism